Organism: Oropetium thomaeum
Source: MapMan bin assignment (PLAZA 5.0)

TRM6-TRM61 adenosine-methyltransferase complex (4):
Ot_Chr10_gn30152 Ot_Chr3_gn33781 Ot_Chr6_g08929 Ot_Chr6_gn37215

Guanosine-methyltransferase (2):
Ot_Chr7_g26450, Ot_Chr7_g23008

Guanosine-methyltransferase (1):
Ot_Chr1_g19184

Adenosine-methyltransferase (1):
Ot_Chr9_g23641

Cytidine-methyltransferase (1):
Ot_Chr4_g00046

TRM7-TRM732/TRM734 cytidine/guanosine-methyltransferase complex (3):
Ot_Chr2_gn32735, Ot_Chr4_g21341, Ot_Chr9_g23212

TRM8-TRM82 guanosine-methyltransferase complex (2):
Ot_Chr2_g15928, Ot_Chr4_g07547

TRM9-TRM112 uridine-methyltransferase complex (2):
Ot_Chr7_g10526 Ot_Chr1_g04222

TRM11-TRM112 guanosine-methyltransferase complex (2):
Ot_Chr7_g10526, Ot_Chr1_g11451

Guanosine-methyltransferase (2):
Ot_Chr1_gn30839, Ot_Chr4_g00846

Uridine-methyltransferase (2):
Ot_Chr3_g07382, Ot_Chr6_gn37113

Guanosine-methyltransferase (1):
Ot_Chr4_g21271

Cytidine-methyltransferase (2):
Ot_Chr1_g20980, Ot_Chr9_g20356

MapMan bin: RNA processing > RNA modification > tRNA methylation
Identifier: 16.5.7
Parent bin: RNA processing > RNA modification
Child terms with annotated genes: RNA processing > RNA modification > tRNA methylation > TRM6-TRM61 tRNA adenosine-methyltransferase complex (4); RNA processing > RNA modification > tRNA methylation > tRNA guanosine-methyltransferase (TRM5) (2); RNA processing > RNA modification > tRNA methylation > tRNA guanosine-methyltransferase (TRM10) (1); RNA processing > RNA modification > tRNA methylation > tRNA adenosine-methyltransferase (TRM13) (1); RNA processing > RNA modification > tRNA methylation > tRNA cytidine-methyltransferase (TRM140) (1); RNA processing > RNA modification > tRNA methylation > TRM7-TRM732/TRM734 tRNA cytidine/guanosine-methyltransferase complex (3); RNA processing > RNA modification > tRNA methylation > TRM8-TRM82 tRNA guanosine-methyltransferase complex (2); RNA processing > RNA modification > tRNA methylation > TRM9-TRM112 tRNA uridine-methyltransferase complex (2); RNA processing > RNA modification > tRNA methylation > TRM11-TRM112 tRNA guanosine-methyltransferase complex (2); RNA processing > RNA modification > tRNA methylation > tRNA guanosine-methyltransferase (TRM1) (2); RNA processing > RNA modification > tRNA methylation > tRNA uridine-methyltransferase (TRM2) (2); RNA processing > RNA modification > tRNA methylation > tRNA guanosine-methyltransferase (TRM3) (1); RNA processing > RNA modification > tRNA methylation > tRNA cytidine-methyltransferase (TRM4) (2)
